MapMan bin: Phytohormone action > gibberellin > perception and signal transduction
Species: Cardamine hirsuta
Database: MapMan bin assignment (PLAZA 5.0)
Identifier: 11.6.2
Parent bin: Phytohormone action > gibberellin
Child terms with annotated genes: Phytohormone action > gibberellin > perception and signal transduction > receptor protein (GID1) (4); Phytohormone action > gibberellin > perception and signal transduction > signal transducer (DELLA) (5); Phytohormone action > gibberellin > perception and signal transduction > substrate adaptor of SCF ubiquitin ligase (SLY) (2)

Phytohormone action > gibberellin > perception and signal transduction > receptor protein (GID1) (4):
CARHR185920 CARHR173300 CARHR079440 CARHR143380

Phytohormone action > gibberellin > perception and signal transduction > signal transducer (DELLA) (5):
- CARHR077470
- CARHR195710
- CARHR015460
- CARHR058250
- CARHR144120

Phytohormone action > gibberellin > perception and signal transduction > substrate adaptor of SCF ubiquitin ligase (SLY) (2):
CARHR231630, CARHR184160
